RNA biosynthesis > RNA polymerase II-dependent transcription > transcription co-activation > MEDIATOR complex > middle module > component MED9
Gossypium hirsutum, MapMan bin assignment (PLAZA 5.0)

Identifier: 15.3.4.4.2.3
Parent bin: RNA biosynthesis > RNA polymerase II-dependent transcription > transcription co-activation > MEDIATOR complex > middle module

Genes assigned to this bin (4):
Gohir.A05G135200 Gohir.A10G058600 Gohir.D05G137200 Gohir.D10G060350
